# Terpenoid backbone biosynthesis - Corynebacterium sp. SCR221107
KEGG pathway cors00900
Organism: Corynebacterium sp. SCR221107 (Prokaryotes > Bacteria > Actinomycetota > Corynebacterium)
Derived from the reference map by orthology, which does not show that the pathway is active here.
Class: Metabolism > Metabolism of terpenoids and polyketides

Terpenoids, also known as isoprenoids, are a large class of natural products consisting of isoprene (C5) units. There are two biosynthetic pathways, the mevalonate pathway and the non-mevalonate pathway or the MEP/DOXP pathway, for the terpenoid building blocks: isopentenyl diphosphate (IPP) and dimethylallyl diphosphate (DMAPP). The action of prenyltransferases then generates higher-order building blocks: geranyl diphosphate (GPP), farsenyl diphosphate (FPP), and geranylgeranyl diphosphate (GGPP), which are the precursors of monoterpenoids (C10), sesquiterpenoids (C15), and diterpenoids (C20), respectively. Condensation of these building blocks gives rise to the precursors of sterols (C30) and carotenoids (C40). The MEP/DOXP pathway is absent in higher animals and fungi, but in green plants the MEP/DOXP and mevalonate pathways co-exist in separate cellular compartments. The MEP/DOXP pathway, operating in the plastids, is responsible for the formation of essential oil monoterpenes and linalyl acetate, some sesquiterpenes, diterpenes, and carotenoids and phytol. The mevalonate pathway, operating in the cytosol, gives rise to triterpenes, sterols, and most sesquiterpenes.

C5 isoprenoid biosynthesis, non-mevalonate pathway (module M00096, complete in this genome)
Step 1: D-Glyceraldehyde 3-phosphate + Pyruvate <=> 1-Deoxy-D-xylulose 5-phosphate. Pyruvate + D-Glyceraldehyde 3-phosphate <=> 1-Deoxy-D-xylulose 5-phosphate + CO2 (R05636, EC 2.2.1.7). Catalysed by 1-deoxy-D-xylulose-5-phosphate synthase: dxs (PAB09_07835).
Step 2: 1-Deoxy-D-xylulose 5-phosphate => 2-C-Methyl-D-erythritol 4-phosphate. 2-C-Methyl-D-erythritol 4-phosphate + NADP+ <=> 1-Deoxy-D-xylulose 5-phosphate + NADPH + H+ (R05688, EC 1.1.1.267). Catalysed by 1-deoxy-D-xylulose-5-phosphate reductoisomerase: dxr (PAB09_08330).
Step 3: 2-C-Methyl-D-erythritol 4-phosphate => 4-(Cytidine 5'-diphospho)-2-C-methyl-D-erythritol. 2-C-Methyl-D-erythritol 4-phosphate + CTP <=> 4-(Cytidine 5'-diphospho)-2-C-methyl-D-erythritol + Diphosphate (R05633, EC 2.7.7.60). Catalysed by 2-C-methyl-D-erythritol 4-phosphate cytidylyltransferase: ispD (PAB09_10935).
Step 4: 4-(Cytidine 5'-diphospho)-2-C-methyl-D-erythritol => 2-Phospho-4-(cytidine 5'-diphospho)-2-C-methyl-D-erythritol. 4-(Cytidine 5'-diphospho)-2-C-methyl-D-erythritol + ATP <=> 2-Phospho-4-(cytidine 5'-diphospho)-2-C-methyl-D-erythritol + ADP (R05634, EC 2.7.1.148). Catalysed by 4-diphosphocytidyl-2-C-methyl-D-erythritol kinase: PAB09_04575.
Step 5: 2-Phospho-4-(cytidine 5'-diphospho)-2-C-methyl-D-erythritol => 2-C-Methyl-D-erythritol 2,4-cyclodiphosphate. 2-Phospho-4-(cytidine 5'-diphospho)-2-C-methyl-D-erythritol <=> 2-C-Methyl-D-erythritol 2,4-cyclodiphosphate + CMP (R05637, EC 4.6.1.12). Catalysed by 2-C-methyl-D-erythritol 2,4-cyclodiphosphate synthase: ispF (PAB09_10930).
Step 6: 2-C-Methyl-D-erythritol 2,4-cyclodiphosphate => 1-Hydroxy-2-methyl-2-butenyl 4-diphosphate. 2-C-Methyl-D-erythritol 2,4-cyclodiphosphate + 2 Reduced ferredoxin <=> 1-Hydroxy-2-methyl-2-butenyl 4-diphosphate + H2O + 2 Oxidized ferredoxin (R08689, EC 1.17.7.1). Catalysed by (E)-4-hydroxy-3-methylbut-2-enyl-diphosphate synthase: ispG (PAB09_08320). Alternatively: 1-Hydroxy-2-methyl-2-butenyl 4-diphosphate + H2O + Oxidized flavodoxin <=> 2-C-Methyl-D-erythritol 2,4-cyclodiphosphate + Reduced flavodoxin (R10859, EC 1.17.7.3). Catalysed by (E)-4-hydroxy-3-methylbut-2-enyl-diphosphate synthase: ispG.
Step 7: 1-Hydroxy-2-methyl-2-butenyl 4-diphosphate => Isopentenyl diphosphate. 1-Hydroxy-2-methyl-2-butenyl 4-diphosphate + 2 Reduced ferredoxin + 2 H+ <=> Isopentenyl diphosphate + 2 Oxidized ferredoxin + H2O (R05884, EC 1.17.7.4). Catalysed by 4-hydroxy-3-methylbut-2-en-1-yl diphosphate reductase: PAB09_05010.
Step 8: Isopentenyl diphosphate <=> Dimethylallyl diphosphate (R01123, EC 5.3.3.2). Catalysed by isopentenyl-diphosphate Delta-isomerase: idi (PAB09_09665).

C10-C20 isoprenoid biosynthesis, bacteria (module M00364, complete in this genome)
Step 1: Dimethylallyl diphosphate + Isopentenyl diphosphate => Geranyl diphosphate. Dimethylallyl diphosphate + Isopentenyl diphosphate <=> Diphosphate + Geranyl diphosphate (R01658, EC 2.5.1.1). Catalysed by geranylgeranyl diphosphate synthase, type I: PAB09_08925.
Step 2: Geranyl diphosphate + Isopentenyl diphosphate => trans,trans-Farnesyl diphosphate. Geranyl diphosphate + Isopentenyl diphosphate <=> Diphosphate + trans,trans-Farnesyl diphosphate (R02003, EC 2.5.1.10). Catalysed by geranylgeranyl diphosphate synthase, type I: PAB09_08925.
Step 3: trans,trans-Farnesyl diphosphate + Isopentenyl diphosphate => Geranylgeranyl diphosphate. trans,trans-Farnesyl diphosphate + Isopentenyl diphosphate <=> Diphosphate + Geranylgeranyl diphosphate (R02061, EC 2.5.1.29). Catalysed by geranylgeranyl diphosphate synthase, type I: PAB09_08925.

Further reactions
* Acetyl-CoA <=> Acetoacetyl-CoA. 2 Acetyl-CoA <=> CoA + Acetoacetyl-CoA (R00238, EC 2.3.1.9). Catalysed by acetyl-CoA C-acetyltransferase: PAB09_00955, PAB09_03855, PAB09_04660, PAB09_07250.
* Geranyl diphosphate + Isopentenyl diphosphate => 2-cis,6-trans-Farnesyl diphosphate. Geranyl diphosphate + Isopentenyl diphosphate <=> 2-cis,6-trans-Farnesyl diphosphate + Diphosphate (R08528, EC 2.5.1.68). Catalysed by short-chain Z-isoprenyl diphosphate synthase: PAB09_04900.
* 1-Hydroxy-2-methyl-2-butenyl 4-diphosphate => Dimethylallyl diphosphate. Dimethylallyl diphosphate + 2 Oxidized ferredoxin + H2O <=> 1-Hydroxy-2-methyl-2-butenyl 4-diphosphate + 2 Reduced ferredoxin + 2 H+ (R08210, EC 1.17.7.4). Catalysed by 4-hydroxy-3-methylbut-2-en-1-yl diphosphate reductase: PAB09_05010.
* trans,trans-Farnesyl diphosphate => di-trans,poly-cis-Undecaprenyl diphosphate. trans,trans-Farnesyl diphosphate + 8 Isopentenyl diphosphate <=> di-trans,poly-cis-Undecaprenyl diphosphate + 8 Diphosphate (R06447, EC 2.5.1.31). Catalysed by undecaprenyl diphosphate synthase: PAB09_09565.

Modules complete in this genome
* C10-C20 isoprenoid biosynthesis, bacteria (M00364)
* C10-C20 isoprenoid biosynthesis, archaea (M00365)
* C5 isoprenoid biosynthesis, non-mevalonate pathway (M00096)
